MapMan bin: Cytoskeleton organisation > microtubular network > Kinesin microtubule-based motor protein activities > motor protein (Kinesin-12)
Species: Ananas comosus
Database: MapMan bin assignment (PLAZA 5.0)
Identifier: 20.1.3.10
Parent bin: Cytoskeleton organisation > microtubular network > Kinesin microtubule-based motor protein activities

Genes assigned to this bin (9):
- Aco004814
- Aco013493
- Aco009730
- Aco026890
- Aco030354
- Aco004932
- Aco021935
- Aco016126
- Aco017172
